Organism: Oryzicola mucosus. Proteins placed by automatic annotation (unreviewed entries).

Sub-pathway: (S)-tetrahydrodipicolinate from L-aspartate
Step 1 of 4: aspartate kinase (EC 2.7.2.4). Genes: ICI42_02485 (A0A8J6PL94)
  L-aspartate + ATP = 4-phospho-L-aspartate + ADP [RHEA:23776]
Step 2 of 4: aspartate-semialdehyde dehydrogenase (EC 1.2.1.11). Genes: asd (ICI42_05215, A0A8J6PUH3)
  L-aspartate 4-semialdehyde + phosphate + NADP(+) = 4-phospho-L-aspartate + NADPH + H(+) [RHEA:24284]
Step 3 of 4: 4-hydroxy-tetrahydrodipicolinate synthase (EC 4.3.3.7). Genes: dapA (ICI42_14410, A0A8J6PP92)
  L-aspartate 4-semialdehyde + pyruvate = (2S,4S)-4-hydroxy-2,3,4,5-tetrahydrodipicolinate + H2O + H(+) [RHEA:34171]
Step 4 of 4: 4-hydroxy-tetrahydrodipicolinate reductase (EC 1.17.1.8). Genes: dapB (ICI42_02865, A0A8J6PLC9)
  (S)-2,3,4,5-tetrahydrodipicolinate + NADP(+) + H2O = (2S,4S)-4-hydroxy-2,3,4,5-tetrahydrodipicolinate + NADPH + H(+) [RHEA:35331]
  (S)-2,3,4,5-tetrahydrodipicolinate + NAD(+) + H2O = (2S,4S)-4-hydroxy-2,3,4,5-tetrahydrodipicolinate + NADH + H(+) [RHEA:35323]

Sub-pathway: LL-2,6-diaminopimelate from (S)-tetrahydrodipicolinate (succinylase route)
Step 1 of 3: 2,3,4,5-tetrahydropyridine-2,6-dicarboxylate N-succinyltransferase (EC 2.3.1.117). Genes: dapD (ICI42_01600, A0A8J6U3W6)
  (S)-2,3,4,5-tetrahydrodipicolinate + succinyl-CoA + H2O = (S)-2-succinylamino-6-oxoheptanedioate + CoA [RHEA:17325]
Step 3 of 3: succinyl-diaminopimelate desuccinylase (EC 3.5.1.18). Genes: dapE (ICI42_01615, A0A8J6U0X1)
  N-succinyl-(2S,6S)-2,6-diaminopimelate + H2O = (2S,6S)-2,6-diaminopimelate + succinate [RHEA:22608]

Sub-pathway: DL-2,6-diaminopimelate from LL-2,6-diaminopimelate
Step 1 of 1: diaminopimelate epimerase (EC 5.1.1.7). Genes: dapF (ICI42_04820, A0A8J6PMH6)
  (2S,6S)-2,6-diaminopimelate = meso-2,6-diaminopimelate [RHEA:15393]

Sub-pathway: L-lysine from DL-2,6-diaminopimelate
Step 1 of 1: diaminopimelate decarboxylase (EC 4.1.1.20). Genes: lysA (ICI42_21825, A0A8J6U3S8)
  meso-2,6-diaminopimelate + H(+) = L-lysine + CO2 [RHEA:15101]

Pathway: L-lysine biosynthesis via DAP pathway (amino-acid biosynthesis) in Oryzicola mucosus.
